Organism: Pseudogemmobacter humi. Proteins placed by automatic annotation (unreviewed entries).

Member: trehalose-phosphatase (EC 3.1.3.12). Genes: otsB (XINFAN_03021, A0A3P5XAI6)
  alpha,alpha-trehalose 6-phosphate + H2O = alpha,alpha-trehalose + phosphate [RHEA:23420]

Pathway: trehalose biosynthesis (glycan biosynthesis) in Pseudogemmobacter humi.
